EMBL GEMs Desulfotomaculum reducens MI 1: Alternate Carbon Metabolism
Organism: Desulfotomaculum reducens MI 1
55 reactions and 46 genes.
The model file names no subsystems; reactions are grouped by the subsystem or pathway that their identifiers have in BiGG, VMH, KEGG or MetaCyc, so a group may be only a fragment of its pathway.

reaction | equation | compartment | EC | gene rule | PMID
12PPDt: S-Propane-1,2-diol facilitated transport | (S)-Propane-1,2-diol [extracellular space] ⇌ (S)-Propane-1,2-diol [cytosol] | several | - | - | -
5DGLCNR: 5-dehydro-D-gluconate reductase | 5-Dehydro-D-gluconate + H+ + NADPH ⇌ D-Gluconate + NADP+ | cytosol | 1.1.1.69 | WP_011879297.1 | -
ALCD1: Alcohol dehydrogenase (methanol) | Methanol + NAD+ ⇌ Formaldehyde + H+ + NADH | cytosol | 1.1.1.244 | WP_011878584.1 | -
ALCD19: Alcohol dehydrogenase (glycerol) | D-Glyceraldehyde + H+ + NADH ⇌ Glycerol + NAD+ | cytosol | 1.1.1.72 | WP_011878585.1 | -
GLYK: Glycerol kinase | ATP + Glycerol → ADP + Glycerol 3-phosphate + H+ | cytosol | 2.7.1.30 | WP_041274996.1 | -
ALCD4: Alcohol dehydrogenase (butanol) | NAD+ + Butanol ⇌ Butanal + H+ + NADH | cytosol | 1.1.1, 1.1.1.- | WP_011878584.1 or WP_011878585.1 | -
BUTAFDOR: Butyraldehyde:ferredoxin oxidoreductase | Butanal + H2O + Ferredoxin (oxidized form 4:2) ⇌ Butyrate (n-C4:0) + 3 H+ + Ferredoxin (reduced form 4:2) | cytosol | - | WP_011878581.1 | -
POR3b: Pyruvate synthase | 2-Oxobutanoate + CoA + Ferredoxin (oxidized form 4:2) ⇌ CO2 + H+ + Propanoyl-CoA + Ferredoxin (reduced form 4:2) | cytosol | - | - | -
VOR1b: 4-methyl-2-oxopentaoate dehydrogenase (ferredoxin) | 4-Methyl-2-oxopentanoate + CoA + Ferredoxin (oxidized form 4:2) ⇌ CO2 + H+ + Isovaleryl-CoA + Ferredoxin (reduced form 4:2) | cytosol | - | - | -
VOR2b: 3-methyl-2-oxobutanoate dehydrogenase (ferredoxin) | 3-Methyl-2-oxobutanoate + CoA + Ferredoxin (oxidized form 4:2) ⇌ CO2 + H+ + Isobutyryl-CoA + Ferredoxin (reduced form 4:2) | cytosol | - | - | -
VOR3b: 3-methyl-2-oxopentanoate dehydrogenase (ferredoxin) | (S)-3-Methyl-2-oxopentanoate + CoA + Ferredoxin (oxidized form 4:2) ⇌ CO2 + H+ + 2-Methylbutanoyl-CoA + Ferredoxin (reduced form 4:2) | cytosol | - | - | -
OCOAT2r: 3-oxoacid CoA-transferase (Succinyl-CoA: 3-methylbutanoate) | Succinyl-CoA + 3-Methylbutanoic acid ⇌ Succinate + Isovaleryl-CoA | cytosol | - | WP_011877672.1 | -
PPCSCT: Propanoyl-CoA: succinate CoA-transferase | Propanoyl-CoA + Succinate → Propionate (n-C3:0) + Succinyl-CoA | cytosol | 2.8.3.1 | - | -
ACCOAL: Acetate-CoA ligase (ADP-forming) | ATP + CoA + Propionate (n-C3:0) → ADP + Phosphate + Propanoyl-CoA | cytosol | 6.2.1.13 | - | -
PTA2: Phosphate acetyltransferase | Phosphate + Propanoyl-CoA → CoA + Propanoyl phosphate | cytosol | 2.3.1.8 | - | -
PPAKr: Propionate kinase | ADP + Propanoyl phosphate ⇌ ATP + Propionate (n-C3:0) | cytosol | 2.7.2.15 | WP_011878417.1 | -
ALLTAMH: Allantoate amidohydrolase | Allantoate + 2 H+ + 2 H2O → CO2 + 2 Ammonium + (-)-Ureidoglycolate | cytosol | 3.5.3.9 | - | -
AMANK: N-acetyl-D-mannosamine kinase | N-Acetyl-D-mannosamine + ATP → N-Acetyl-D-mannosamine 6-phosphate + ADP + H+ | cytosol | 2.7.1.60 | - | -
AMANAPEr: N-acetylmannosamine 6-phosphate epimerase | N-Acetyl-D-mannosamine 6-phosphate ⇌ N-Acetyl-D-glucosamine 6-phosphate | cytosol | 5.1.3.9 | - | -
ARABDI: L-fucose isomerase | D Arabinose ⇌ D-Ribulose | cytosol | 5.3.1.3 | WP_011878221.1 | -
CDGUNPD: 3,5-cyclic-nucleotide phosphodiesterase | H2O + Cyclic diguanosine monophosphate → H+ + 5-Phosphoguanylyl(3->5)guanosine | cytosol | - | WP_011877016.1 or WP_011877378.1 or WP_011877702.1 or WP_011878177.1 or WP_011878944.1 or WP_011879028.1 or WP_011879380.1 or WP_041274670.1 or WP_083755130.1 | -
DRBK: Deoxyribokinase | ATP + Deoxyribose → 2-Deoxy-D-ribose 5-phosphate + ADP + H+ | cytosol | 2.7.1.15 | WP_011878834.1 | -
DRPA: Deoxyribose-phosphate aldolase | 2-Deoxy-D-ribose 5-phosphate → Acetaldehyde + Glyceraldehyde 3-phosphate | cytosol | 4.1.2.4 | WP_041274826.1 | -
ACAFDOR: Acetaldehyde:ferredoxin oxidoreductase | Acetaldehyde + H2O + Ferredoxin (oxidized form 4:2) → Acetate + 3 H+ + Ferredoxin (reduced form 4:2) | cytosol | - | WP_011878581.1 | -
TGBPA: Tagatose-bisphosphate aldolase | D-Tagatose 1,6-biphosphate ⇌ Dihydroxyacetone phosphate + Glyceraldehyde 3-phosphate | cytosol | 4.1.2.40 | - | -
PPM2: Phosphopentomutase 2 (deoxyribose) | 2-Deoxy-D-ribose 1-phosphate ⇌ 2-Deoxy-D-ribose 5-phosphate | cytosol | 5.4.2.7 | WP_011877461.1 | -
GALS3: A-galactosidase (melibiose) | H2O + Melibiose → D-Galactose + D-Glucose | cytosol | 3.2.1.22 | WP_011877804.1 | -
GALKr: Galactokinase | ATP + D-Galactose ⇌ ADP + Alpha-D-Galactose 1-phosphate + H+ | cytosol | 2.7.1.6 | WP_011879399.1 | -
UGLT: UDPglucose--hexose-1-phosphate uridylyltransferase | Alpha-D-Galactose 1-phosphate + UDPglucose ⇌ D-Glucose 1-phosphate + UDPgalactose | cytosol | 2.7.7.12 | - | -
PGMT: Phosphoglucomutase | D-Glucose 1-phosphate ⇌ D-Glucose 6-phosphate | cytosol | 5.4.2.5 | WP_011876681.1 or WP_011879282.1 or WP_011879391.1 or WP_011879416.1 | -
UDPG4E: UDPglucose 4-epimerase | UDPglucose ⇌ UDPgalactose | cytosol | 5.1.3.2 | WP_011878229.1 or WP_011879296.1 or WP_011879325.1 | -
GLTPD: Galactitol-1-phosphate dehydrogenase | Galactitol 1-phosphate + NAD+ ⇌ H+ + NADH + D-Tagatose 6-phosphate | cytosol | 1.1.1.251, 1.1.1. | - | -
PFK_2: Phosphofructokinase | ATP + D-Tagatose 6-phosphate → ADP + H+ + D-Tagatose 1,6-biphosphate | cytosol | 2.7.1.56 | WP_011878135.1 or WP_011878621.1 | -
HADPCOADH3: 3-hydroxyadipyl-CoA dehydrogenase (NAD+) | (3S)-3-Hydroxyadipyl-CoA + NAD+ ⇌ H+ + NADH + 3-Oxoadipyl-CoA | cytosol | 1.1.1.35 | - | -
HEX4: Hexokinase (D-mannose:ATP) | ATP + D-Mannose → ADP + H+ + D-Mannose 6-phosphate | cytosol | 2.7.1.7 | WP_011878147.1 | -
MAN6PI: Mannose-6-phosphate isomerase | D-Mannose 6-phosphate ⇌ D-Fructose 6-phosphate | cytosol | 5.3.1.8 | WP_011879417.1 | -
PMANM: Phosphomannomutase | D-Mannose 1-phosphate ⇌ D-Mannose 6-phosphate | cytosol | 5.4.2.8 | WP_011877748.1 or WP_011879391.1 or WP_011879416.1 or WP_041274615.1 | -
HEX7: Hexokinase (D-fructose:ATP) | ATP + D-Fructose → ADP + D-Fructose 6-phosphate + H+ | cytosol | 2.7.1.4 | WP_011878147.1 | -
HPYRRx: Hydroxypyruvate reductase (NADH) | H+ + Hydroxypyruvate + NADH → (R)-Glycerate + NAD+ | cytosol | 1.1.1.81 | WP_041274346.1 | -
OBTFL: 2-Oxobutanoate formate lyase | 2-Oxobutanoate + CoA → Formate + Propanoyl-CoA | cytosol | 2.3.1.54 | WP_041274349.1 or (WP_011876432.1 and WP_041274349.1) or (WP_011879562.1 and WP_011879563.1) | -
PACCOAL: Phenylacetate-CoA ligase | ATP + CoA + Phenylacetic acid → AMP + Phenylacetyl-CoA + Diphosphate | cytosol | 6.2.1.30 | WP_011879181.1 or WP_011879480.1 | -
PGLYCP: Phosphoglycolate phosphatase | 2-Phosphoglycolate + H2O → Glycolate + Phosphate | cytosol | 3.1.3.18 | WP_011878757.1 | -
GLYCTO3: Glycolate oxidase | Glycolate + Menaquinone 8 → Glyoxylate + Menaquinol 8 | cytosol | - | WP_011876755.1 and WP_011877722.1 | -
PPAAFDOR: Propanal:ferredoxin oxidoreductase | H2O + Propanal + Ferredoxin (oxidized form 4:2) → 3 H+ + Propionate (n-C3:0) + Ferredoxin (reduced form 4:2) | cytosol | - | WP_011878581.1 | -
PPM: Phosphopentomutase | Alpha-D-Ribose 1-phosphate ⇌ Alpha-D-Ribose 5-phosphate | cytosol | 5.4.2, 5.4.2.2, 5.4.2.7 | WP_011877461.1 or WP_011879391.1 or WP_011879416.1 | -
RBK: Ribokinase | ATP + D-Ribose → ADP + H+ + Alpha-D-Ribose 5-phosphate | cytosol | 2.7.1.15 | WP_011878834.1 | -
AMALT1: Amylomaltase (maltotriose) | Maltose + Maltotriose → D-Glucose + Maltotetraose | cytosol | 2.4.1.25 | WP_011877805.1 | -
AMALT2: Amylomaltase (maltotetraose) | Maltose + Maltotetraose → D-Glucose + Maltopentaose | cytosol | 2.4.1.25 | WP_011877805.1 | -
AMALT3: Amylomaltase (maltopentaose) | Maltose + Maltopentaose → D-Glucose + Maltohexaose | cytosol | 2.4.1.25 | WP_011877805.1 | -
AMALT4: Amylomaltase (maltohexaose) | Maltose + Maltohexaose → D-Glucose + Maltoheptaose | cytosol | 2.4.1.25 | WP_011877805.1 | -
MLTG5: Maltodextrin glucosidase (maltoheptaose) | H2O + Maltoheptaose → D-Glucose + Maltohexaose | cytosol | 3.2.1.20 | WP_011877804.1 | -
MLTG4: Maltodextrin glucosidase (maltohexaose) | H2O + Maltohexaose → D-Glucose + Maltopentaose | cytosol | 3.2.1.20 | WP_011877804.1 | -
MLTG3: Maltodextrin glucosidase (maltopentaose) | H2O + Maltopentaose → D-Glucose + Maltotetraose | cytosol | 3.2.1.74 | WP_011877804.1 | -
MLTG2: Maltodextrin glucosidase (maltotetraose) | H2O + Maltotetraose → D-Glucose + Maltotriose | cytosol | - | WP_011877804.1 | -
MLTG1: Maltodextrin glucosidase (maltotriose) | H2O + Maltotriose → D-Glucose + Maltose | cytosol | 3.2.1.20 | WP_011877804.1 | -

Genes: WP_011879297.1, WP_011878581.1, WP_011878584.1, WP_011878585.1, WP_011877805.1, WP_011878221.1, WP_011877016.1, WP_011877378.1, WP_011877702.1, WP_011878177.1, WP_011878944.1, WP_011879028.1, WP_011879380.1, WP_041274670.1, WP_083755130.1, WP_011878834.1, WP_041274826.1, WP_011879399.1, WP_011877804.1, WP_011876755.1, WP_011877722.1, WP_041274996.1, WP_011878147.1, WP_041274346.1, WP_011879417.1, WP_041274349.1, WP_011876432.1, WP_011879562.1, WP_011879563.1, WP_011877672.1, WP_011879181.1, WP_011879480.1, WP_011878135.1, WP_011878621.1, WP_011878757.1, WP_011876681.1, WP_011879282.1, WP_011879391.1, WP_011879416.1, WP_011877748.1, WP_041274615.1, WP_011878417.1, WP_011877461.1, WP_011878229.1, WP_011879296.1, WP_011879325.1